Pentose phosphate pathway in Aureliella helgolandensis

Class: Carbohydrate degradation. Proteins placed by automatic annotation (unreviewed entries).

Sub-pathway: D-glyceraldehyde 3-phosphate and beta-D-fructose 6-phosphate from D-ribose 5-phosphate and D-xylulose 5-phosphate (non-oxidative stage)
Step 2 of 3: transaldolase (EC 2.2.1.2). Genes: tal (Q31a_54700, A0A518GER4)
  D-sedoheptulose 7-phosphate + D-glyceraldehyde 3-phosphate = D-erythrose 4-phosphate + beta-D-fructose 6-phosphate [RHEA:17053]

Sub-pathway: D-ribulose 5-phosphate from D-glucose 6-phosphate (oxidative stage)
Step 1 of 3: glucose-6-phosphate dehydrogenase (NADP(+)) (EC 1.1.1.49); glucose-6-phosphate dehydrogenase [NAD(P)(+)] (EC 1.1.1.363). Genes: zwf (Q31a_11550, A0A518G2N6)
  D-glucose 6-phosphate + NADP(+) = 6-phospho-D-glucono-1,5-lactone + NADPH + H(+) [RHEA:15841]
Step 2 of 3: 6-phosphogluconolactonase (EC 3.1.1.31). Genes: pgl_1 (Q31a_01440, A0A518FZT3)
  6-phospho-D-glucono-1,5-lactone + H2O = 6-phospho-D-gluconate + H(+) [RHEA:12556]
Step 3 of 3: phosphogluconate dehydrogenase (NADP(+)-dependent, decarboxylating) (EC 1.1.1.44). Genes: gndA (Q31a_11560, A0A518G2P7)
  6-phospho-D-gluconate + NADP(+) = D-ribulose 5-phosphate + CO2 + NADPH [RHEA:10116]
